Phospholipid metabolism in Actinobacillus ureae ATCC 25976

Class: Lipid metabolism. Proteins placed by automatic annotation (unreviewed entries).

Member: acyl phosphate:glycerol-3-phosphate acyltransferase (EC 2.3.1.275). Genes: plsY (HMPREF0027_0469, E8KF52)
  an acyl phosphate + sn-glycerol 3-phosphate = a 1-acyl-sn-glycero-3-phosphate + phosphate [RHEA:34075]
Member: phosphate acyltransferase (EC 2.3.1.274). Genes: plsX (HMPREF0027_0396, E8KEX9)
  a fatty acyl-[ACP] + phosphate = an acyl phosphate + holo-[ACP] [RHEA:42292]
